Glycolysis in Rhodoferax saidenbachensis

Class: Carbohydrate degradation. Proteins placed by automatic annotation (unreviewed entries).

Sub-pathway: D-glyceraldehyde 3-phosphate and glycerone phosphate from D-glucose
Step 2 of 4: glucose-6-phosphate isomerase (EC 5.3.1.9). Genes: pgi (RS694_04090, A0A1P8K782)
  alpha-D-glucose 6-phosphate = beta-D-fructose 6-phosphate [RHEA:11816]
Step 4 of 4: fructose-bisphosphate aldolase (EC 4.1.2.13). Genes: RS694_19195 (A0A1P8KEI9)
  beta-D-fructose 1,6-bisphosphate = D-glyceraldehyde 3-phosphate + dihydroxyacetone phosphate [RHEA:14729]

Sub-pathway: D-glyceraldehyde 3-phosphate from glycerone phosphate
Step 1 of 1: triose-phosphate isomerase (EC 5.3.1.1). Genes: tpiA (RS694_13965, A0A1P8KC12)
  D-glyceraldehyde 3-phosphate = dihydroxyacetone phosphate [RHEA:18585]

Sub-pathway: pyruvate from D-glyceraldehyde 3-phosphate
Step 2 of 5: phosphoglycerate kinase (EC 2.7.2.3). Genes: pgk (RS694_19215, A0A1P8KER3)
  (2R)-3-phosphoglycerate + ATP = (2R)-3-phospho-glyceroyl phosphate + ADP [RHEA:14801]
Step 3 of 5: phosphoglycerate mutase (2,3-diphosphoglycerate-dependent) (EC 5.4.2.11); phosphoglycerate mutase (2,3-diphosphoglycerate-independent) (EC 5.4.2.12). Genes: gpmA (RS694_15770, A0A1P8KD02)
  (2R)-2-phosphoglycerate = (2R)-3-phosphoglycerate [RHEA:15901]
Step 4 of 5: phosphopyruvate hydratase (EC 4.2.1.11). Genes: eno (RS694_13570, A0A1P8KBU5)
  (2R)-2-phosphoglycerate = phosphoenolpyruvate + H2O [RHEA:10164]
Step 5 of 5: pyruvate kinase (EC 2.7.1.40). Genes: RS694_19200 (A0A1P8KEP4)
  pyruvate + ATP = phosphoenolpyruvate + ADP + H(+) [RHEA:18157]
